Organism: Brassica rapa
Source: MapMan bin assignment (PLAZA 5.0)

Genes assigned to this bin (1):
- BraA06t23251Z

MapMan bin: Lipid metabolism > lipid degradation > phospholipase activities > phospholipase D activities > phospholipase D (PLD-epsilon)
Identifier: 5.7.2.4.4
Parent bin: Lipid metabolism > lipid degradation > phospholipase activities > phospholipase D activities
